Organism: Heyndrickxia coagulans DSM 1 ATCC 7050, genome GCF_000832905.1 (Bacilli); 8 of 12 orthologous groups of one pathway present.

- MenF, Isochorismate synthase (COG1169; EC 5.4.4.2): BF29_RS05810 (WP_234969577.1, 450 aa)
- MenD, 2-succinyl-5-enolpyruvyl-6-hydroxy-3-cyclohexene-1-carboxylate synthase (COG1165; EC 2.2.1.9): BF29_RS05805 (WP_029142606.1, 581 aa)
- MenH, 2-succinyl-6-hydroxy-2,4-cyclohexadiene-1-carboxylate synthase (COG0596; EC 4.2.99.20): BF29_RS05800 (WP_019720646.1, 267 aa)
- MenE/FadK, O-succinylbenzoic acid-CoA ligase (COG0318; EC 6.2.1.26): BF29_RS01845 (WP_029141602.1, 539 aa), BF29_RS02220 (WP_029142633.1, 502 aa), BF29_RS04980 (WP_029142315.1, 565 aa), BF29_RS05790 (WP_013860038.1, 484 aa), BF29_RS13275 (WP_029143124.1, 530 aa), BF29_RS16135 (WP_029142342.1, 515 aa)
- MenB, 1,4-dihydroxy-2-naphthoyl-CoA synthase (COG0447; EC 4.1.3.36): BF29_RS05795 (WP_013860039.1, 272 aa)
- FadM, 1,4-dihydroxy-2-naphthoyl-CoA hydrolase (COG0824; EC 3.1.2.28): BF29_RS01890 (WP_013859311.1, 139 aa), BF29_RS04915 (WP_029142320.1, 158 aa), BF29_RS13130 (WP_029142578.1, 134 aa)
- MenA, 1,4-dihydroxy-2-naphthoate polyprenyltransferase (COG1575; EC 2.5.1.74): BF29_RS05815 (WP_019720644.1, 307 aa)
- MtnN, Futalosine hydrolase (COG0775; EC 3.2.2.26): BF29_RS04210 (WP_017553155.1, 230 aa)
Not found in this genome: MenC (COG1441), MqnA (COG1427), Add (COG1816), MqnD (COG2107)

Pathway or system: Menaquinone biosynthesis.
